Organism: Cucumis sativus L.
Source: MapMan bin assignment (PLAZA 5.0)

Genes assigned to this bin (1):
- CsaV3_4G036010

MapMan bin: Protein translocation > peroxisome > importomer translocation system > receptor polyubiquitination system > component Pex10
Identifier: 23.4.1.4.2
Parent bin: Protein translocation > peroxisome > importomer translocation system > receptor polyubiquitination system
